S-adenosyl-L-methionine biosynthesis in Pseudohongiella spirulinae

Class: Amino-acid biosynthesis. Proteins placed by automatic annotation (unreviewed entries).

Sub-pathway: S-adenosyl-L-methionine from L-methionine
Step 1 of 1: methionine adenosyltransferase (EC 2.5.1.6). Genes: metK (PS2015_88, A0A0S2K8X5)
  L-methionine + ATP + H2O = S-adenosyl-L-methionine + phosphate + diphosphate [RHEA:21080]
